Organism: Sphingobacterium puteale. Proteins placed by automatic annotation (unreviewed entries).

Sub-pathway: FAD from FMN
Step 1 of 1: FAD synthase (EC 2.7.7.2); riboflavin kinase (EC 2.7.1.26). Genes: D7322_03960 (A0A420W361)
  FMN + ATP + H(+) = FAD + diphosphate [RHEA:17237]
  riboflavin + ATP = FMN + ADP + H(+) [RHEA:14357]

Pathway: FAD biosynthesis (cofactor biosynthesis) in Sphingobacterium puteale.
